A KEGG organism pathway
Organism: Deinococcus radiophilus (Prokaryotes > Bacteria > Deinococcota > Deinococcus)
Projected from a reference pathway through KEGG orthologs, so not all of it need apply to this organism.

Genes
LMT64_11480: serine O-acetyltransferase [K00640; EC 2.3.1.30]

This pathway is Exopolysaccharide biosynthesis - Deinococcus radiophilus.
KEGG pathway drd00543
Class: Metabolism > Glycan biosynthesis and metabolism
